Pentose phosphate pathway in Sulfobacillus acidophilus DSM 10332

Class: Carbohydrate degradation. Proteins placed by automatic annotation (unreviewed entries).

Sub-pathway: D-glyceraldehyde 3-phosphate and beta-D-fructose 6-phosphate from D-ribose 5-phosphate and D-xylulose 5-phosphate (non-oxidative stage)
Step 2 of 3: transaldolase (EC 2.2.1.2). Genes: tal (Sulac_2597, G8TWS0)
  D-sedoheptulose 7-phosphate + D-glyceraldehyde 3-phosphate = D-erythrose 4-phosphate + beta-D-fructose 6-phosphate [RHEA:17053]

Sub-pathway: D-ribulose 5-phosphate from D-glucose 6-phosphate (oxidative stage)
Step 1 of 3: glucose-6-phosphate dehydrogenase (NADP(+)) (EC 1.1.1.49); glucose-6-phosphate dehydrogenase [NAD(P)(+)] (EC 1.1.1.363). Genes: zwf (Sulac_2599, G8TWS2)
  D-glucose 6-phosphate + NADP(+) = 6-phospho-D-glucono-1,5-lactone + NADPH + H(+) [RHEA:15841]
Step 2 of 3: 6-phosphogluconolactonase (EC 3.1.1.31). Genes: pgl (Sulac_2601, G8TWS4)
  6-phospho-D-glucono-1,5-lactone + H2O = 6-phospho-D-gluconate + H(+) [RHEA:12556]
